# External stimuli response > virus > virus infection > susceptibility factor (EXA1)

Organism: Oryza brachyantha
Source: MapMan bin assignment (PLAZA 5.0)

Genes assigned to this bin (1):
- LOC102705176 (protein ESSENTIAL FOR POTEXVIRUS ACCUMULATION 1)

Identifier: 26.11.3.1
Parent bin: External stimuli response > virus > virus infection
